glucosinolate biosynthesis from trihomomethionine

Organism: Zea mays B73
Source: MaizeGDB_E2P2_B73 E2P2 pathway table (computationally predicted pathway/genome database)

Reaction steps:
1. L-trihomomethionine + 2 dioxygen + 2 reduced [NADPH-hemoprotein reductase] => 3 H2O + CO2 + 2 oxidized [NADPH-hemoprotein reductase] + (E)-6-(methylthio)hexanaldoxime (EC 1.14.14; RXNQT-4310)
   no enzyme is linked to this step in the database
2. (E)-6-(methylthio)hexanaldoxime + dioxygen + a reduced [NADPH-hemoprotein reductase] => 1-aci-nitro-6-(methylsulfanyl)hexane + H2O + an oxidized [NADPH-hemoprotein reductase] (RXN-11416)
   no enzyme is linked to this step in the database
3. 1-aci-nitro-6-(methylsulfanyl)hexane + glutathione => (E)-1-(glutathion-S-yl)-N-hydroxy-ω-(methylsulfanyl)hexan-1-imine + H2O (RXN-11424; spontaneous)
4. (E)-1-(glutathion-S-yl)-N-hydroxy-ω-(methylsulfanyl)hexan-1-imine + H2O => (E)-1-(L-cysteinylglycin-S-yl)-N-hydroxy-ω-(methylsulfanyl)hexan-1-imine + L-glutamate (EC 3.4.19.16; RXN-11432)
   enzyme: glucosinolate gamma-glutamyl hydrolase, encoded by Zm00001eb053340, Zm00001eb099790, Zm00001eb206620, Zm00001eb217220
5. (E)-1-(L-cysteinylglycin-S-yl)-N-hydroxy-ω-(methylsulfanyl)hexan-1-imine + H2O => 6-(methylthio)hexyl-thiohydroximate + L-seryl-glycine (EC 4.4.1; RXN-11440)
   no enzyme is linked to this step in the database
6. UDP-α-D-glucose + 6-(methylthio)hexyl-thiohydroximate => H+ + 5-(methylthio)pentyldesulfoglucosinolate + UDP (EC 2.4.1.195; RXNQT-4325)
   no enzyme is linked to this step in the database
7. 5-(methylthio)pentyldesulfoglucosinolate + 3'-phosphoadenylyl-sulfate => adenosine 3',5'-bisphosphate + H+ + 5-(methylthio)pentyl-glucosinolate (EC 2.8.2; RXNQT-4330)
   enzyme: enzyme, encoded by Zm00001eb053040, Zm00001eb053050
8. 5-(methylthio)pentyl-glucosinolate + dioxygen + NADPH + H+ => 5-(methylsulfinyl)pentyl-glucosinolate + H2O + NADP+ (EC 1.14.13.237; RXNQT-4335)
   enzyme: aliphatic glucosinolate S-oxygenase, encoded by Zm00001eb000400, Zm00001eb023110, Zm00001eb023540, Zm00001eb298520, Zm00001eb298540
9. 5-(methylsulfinyl)pentyl-glucosinolate + dioxygen => 4-pentenylglucosinolate + methanesulfonate + H+ (EC 1.14.11; RXNQT-4344)
   no enzyme is linked to this step in the database

Genes (11): Zm00001eb053340, Zm00001eb099790, Zm00001eb206620, Zm00001eb217220, Zm00001eb053040, Zm00001eb053050, Zm00001eb000400, Zm00001eb023110, Zm00001eb023540, Zm00001eb298520, Zm00001eb298540

Identifier: PWYQT-4472
Pathway class: Glucosinolate Biosynthesis
Linked pathways: 7-(methylsulfanyl)-2-oxoheptanoate -> aliphatic glucosinolate biosynthesis, side chain elongation cycle
Evidence in the reference record: experimental
References: PMID 19483696, 20303821, 18799661

Summary (from the reference record of this pathway):
Glucosinolates are nitrogen and sulfur containing secondary metabolites found mainly in the order Capparales, which includes crop plants such as oilseed rape, and the model plant Arabidopsis of the Brassicaceae family. Glucosinolates play an important role in plant defense. They also give the typical sharp taste and odor to many members of the Brassicaceae family such as mustard. Glucosinolates are derived from amino acids including methionine, phenylalanine and tyrosine, or tryptophan and are grouped into aliphatic, aromatic, and indolic glucosinolates, respectively. Most of our knowledge on glucosinolate metabolism came from studies in Arabidopsis. Arabidopsis accumulates over 30 different glucosinolates, of which the majority are aliphatic glucosinolates derived from chain elongated methionine (range from homomethionine to hexahomomethionine) (compare aliphatic glucosinolate biosynthesis, side chain elongation cycle). The profile of these glucosinolates varies a lot among Arabidopsis ecotypes, a result of allelic variation of the genes involved in glucosinolate biosynthesis. The conversion of aldoxime to thiohydroximate in glucosinolate biosynthesis involves the incorporation of reduced sulfur. Cysteine was previously suggested to be the sulfur-donor. Recent evidence indicates, however, glutathione is more likely to be the sulfur-donating molecule [PMID 19483696].
